One subsystem of AGORA2 Bacteroides fragilis ERR2230137, a genome-scale metabolic model of Bacteroides fragilis ERR2230137, version 2.01: 3 reactions and 7 genes.

1. Oxaloacetate Decarboxylase, EC 1.1.1.38, 1.1.1.40, 4.1.1.-, 4.1.1.3
   proton + Oxaloacetate => Carbon dioxide + Pyruvate  (cytosol)
   Genes: ERR2230137.contigs.RAST.CDS.584 or (ERR2230137.contigs.RAST.CDS.944 or ERR2230137.contigs.RAST.CDS.585) or (ERR2230137.contigs.RAST.CDS.586 or ERR2230137.contigs.RAST.CDS.2600 or ERR2230137.contigs.RAST.CDS.2407)

2. Isocitrate:NADP+ Oxidoreductase (Decarboxylating) Ec:1.1.1.42
   Isocitrate + Nicotinamide adenine dinucleotide phosphate <=> oxalatosuccinate(3-) + proton + Nicotinamide adenine dinucleotide phosphate - reduced  (cytosol)
   Genes: ERR2230137.contigs.RAST.CDS.3549

3. Oxalosuccinate:NADP+ Oxidoreductase (Decarboxylating) Ec:1.1.1.42
   oxalatosuccinate(3-) + proton => 2-Oxoglutarate + Carbon dioxide  (cytosol)
   Genes: ERR2230137.contigs.RAST.CDS.3549

Genes: ERR2230137.contigs.RAST.CDS.584, ERR2230137.contigs.RAST.CDS.944, ERR2230137.contigs.RAST.CDS.585, ERR2230137.contigs.RAST.CDS.586, ERR2230137.contigs.RAST.CDS.2600, ERR2230137.contigs.RAST.CDS.2407, ERR2230137.contigs.RAST.CDS.3549

Subsystem: Unassigned